Beta oxidation of di-unsaturated fatty acids (n-6) (peroxisomal) in Rhinopithecus roxellana
Subsystem of 61622 (GEMsforTrophicLevels), a genome-scale metabolic model of Rhinopithecus roxellana. It holds 19 reactions and 11 genes.

- linoleoyl-CoA + O2 → H2O2 + trans,cis,cis-2,9,12-octadecatrienoyl-CoA in the peroxisome. HMR_3301 (EC 1.3.3.6), encoded by ACOX1 or ACOX3. PMID 8973539, 10407780, 11356167.
- H2O + trans,cis,cis-2,9,12-octadecatrienoyl-CoA → (3S)-3-hydroxylinoleoyl-CoA in the peroxisome. HMR_3302 (EC 4.2.1.17), encoded by HADHA and ECI2 and ECI1 and EHHADH. PMID 9920399, 10407780, 7923814, 9568246.
- (3S)-3-hydroxylinoleoyl-CoA + NAD+ → 3-oxolinoleoyl-CoA + H+ + NADH in the peroxisome. HMR_3304 (EC 1.1.1.35, 1.1.1.211), encoded by HSD17B4 and ACAA1 and EHHADH. PMID 7846063.
- 3-oxolinoleoyl-CoA + CoA → acetyl-CoA + cis,cis-palmito-7,10-dienoyl-CoA in the peroxisome. HMR_3305 (EC 2.3.1.16), encoded by ACAA1 and MYO5B. PMID 10407780, 9920399, 7923814, 9568246.
- cis,cis-palmito-7,10-dienoyl-CoA + O2 → H2O2 + trans,cis,cis-2,7,10-hexadecatrienoyl-CoA in the peroxisome. HMR_3306 (EC 1.3.3.6), encoded by ACOX1 or ACOX3. PMID 8973539, 10407780, 11356167.
- H2O + trans,cis,cis-2,7,10-hexadecatrienoyl-CoA → (3S)-3-hydroxy-cis,cis-palmito-7,10-dienoyl-CoA in the peroxisome. HMR_3307 (EC 4.2.1.17), encoded by HADHA and ECI2 and ECI1 and EHHADH. PMID 9920399, 9568246, 7923814, 10407780, 7775433.
- (3S)-3-hydroxy-cis,cis-palmito-7,10-dienoyl-CoA + NAD+ → 3-oxo-cis,cis-7,10-hexadecadienoyl-CoA + H+ + NADH in the peroxisome. HMR_3309 (EC 1.1.1.35, 1.1.1.211), encoded by HSD17B4 and ACAA1 and EHHADH. PMID 10407780, 7775433.
- 3-oxo-cis,cis-7,10-hexadecadienoyl-CoA + CoA → acetyl-CoA + cis,cis-myristo-5,8-dienoyl-CoA in the peroxisome. HMR_3310 (EC 2.3.1.16), encoded by ACAA1 and MYO5B. PMID 10407780, 9568246, 7923814, 9920399, 7775433.
- cis,cis-myristo-5,8-dienoyl-CoA + O2 → H2O2 + trans-2-cis,cis-5,8-tetradecatrienoyl-CoA in the peroxisome. HMR_3311 (EC 1.3.3.6), encoded by ACOX1 or ACOX3. PMID 8973539, 10407780, 11356167.
- H2O + trans-2-cis,cis-5,8-tetradecatrienoyl-CoA → 3(S)-hydroxy-(5Z,8Z)-tetradecadienoyl-CoA in the peroxisome. HMR_3312 (EC 4.2.1.17), encoded by HADHA and ECI2 and ECI1 and EHHADH. PMID 9920399, 10407780, 7923814, 9568246.
- 3(S)-hydroxy-(5Z,8Z)-tetradecadienoyl-CoA + NAD+ → 3-oxo-cis,cis-5,8-tetradecadienoyl-CoA + H+ + NADH in the peroxisome. HMR_3314 (EC 1.1.1.35, 1.1.1.211), encoded by HSD17B4 and ACAA1 and EHHADH. PMID 11451959.
- 3-oxo-cis,cis-5,8-tetradecadienoyl-CoA + CoA → acetyl-CoA + cis,cis-3,6-dodecadienoyl-CoA in the peroxisome. HMR_3315 (EC 2.3.1.16), encoded by ACAA1 and MYO5B. PMID 10407780, 9920399, 7923814, 9568246.
- cis,cis-3,6-dodecadienoyl-CoA → trans,cis-lauro-2,6-dienoyl-CoA in the peroxisome. HMR_3316 (EC 5.3.3.8), encoded by HADHA and ECI2 and ECI1 and EHHADH. PMID 10407780.
- H2O + trans,cis-lauro-2,6-dienoyl-CoA → (3S)-3-hydroxydodec-cis-6-enoyl-CoA in the peroxisome. HMR_3317 (EC 4.2.1.17), encoded by HADHA and ECI2 and ECI1 and EHHADH. PMID 9920399, 10407780, 7923814, 9568246.
- (3S)-3-hydroxydodec-cis-6-enoyl-CoA + NAD+ → 3-oxolaur-6-cis-enoyl-CoA + H+ + NADH in the peroxisome. HMR_3319 (EC 1.1.1.35, 1.1.1.211), encoded by HSD17B4 and ACAA1 and EHHADH.
- 3-oxolaur-6-cis-enoyl-CoA + CoA → 4-cis-decenoyl-CoA + acetyl-CoA in the peroxisome. HMR_3320 (EC 2.3.1.16), encoded by ACAA1 and MYO5B. PMID 7923814, 9920399, 10407780, 9568246.
- 4-cis-decenoyl-CoA → 2-trans-4-cis-decadienoyl-CoA + 2 H+ in the peroxisome. Acyl Coenzyme A Oxidase (EC 1.3.3.6), encoded by ACOX1 or ACOX3. PMID 8973539, 10407780, 11356167.
- 2-trans-4-cis-decadienoyl-CoA + H+ + NADH → NAD+ + trans-3-decenoyl-CoA in the peroxisome. 2, 4-Dienoyl Coenzyme A Reductase (NADPH) (EC 1.3.1.34), encoded by DECR2 or DECR1. PMID 7775433, 11356164.
- (2E)-decenoyl-CoA ⇌ trans-3-decenoyl-CoA in the peroxisome. HMR_3323 (EC 5.3.3.8), encoded by HADHA and ECI2 and ECI1 and EHHADH.

Genes: ACOX1, ACOX3, HADHA, ECI2, ECI1, EHHADH, HSD17B4, ACAA1, MYO5B, DECR2, DECR1